A KEGG organism pathway
Organism: Streptomyces rutgersensis (Prokaryotes > Bacteria > Actinomycetota > Streptomyces)
Genes are placed on KEGG's reference pathway by orthology. The organism may not use every step.

Genes
- F0345_21830: ribonuclease III [K03685; EC 3.1.26.3]
- F0345_09010: oligoribonuclease [K13288; EC 3.1.-.-]

Name of this pathway: Ribosome biogenesis in eukaryotes - Streptomyces rutgersensis
KEGG pathway srug03008
Class: Genetic Information Processing > Translation
